Menaquinone biosynthesis in Candidatus Hydrogenisulfobacillus filiaventi

Genome GCA_902809825.1 (Clostridia); 7 of 12 orthologous groups present.

- MenF, Isochorismate synthase (COG1169; EC 5.4.4.2): R50_0752 (CAB1128258.1, 456 aa)
  chorismate = isochorismate
- MenD, 2-succinyl-5-enolpyruvyl-6-hydroxy-3-cyclohexene-1-carboxylate synthase (COG1165; EC 2.2.1.9): R50_0753 (CAB1128259.1, 559 aa)
  isochorismate + 2-oxoglutarate + H(+) = 5-enolpyruvoyl-6-hydroxy-2-succinyl-cyclohex-3-ene-1-carboxylate + CO2
- MenH, 2-succinyl-6-hydroxy-2,4-cyclohexadiene-1-carboxylate synthase (COG0596; EC 4.2.99.20): R50_0754 (CAB1128260.1, 275 aa), R50_0826 (CAB1128332.1, 267 aa), R50_1782 (CAB1129283.1, 278 aa), R50_2237 (CAB1129734.1, 272 aa)
  5-enolpyruvoyl-6-hydroxy-2-succinyl-cyclohex-3-ene-1-carboxylate = (1R,6R)-6-hydroxy-2-succinyl-cyclohexa-2,4-diene-1-carboxylate + pyruvate
- MenE/FadK, O-succinylbenzoic acid-CoA ligase (COG0318; EC 6.2.1.26): R50_0750 (CAB1128256.1, 502 aa), R50_0893 (CAB1128399.1, 403 aa), R50_1041 (CAB1128547.1, 159 aa), R50_1570 (CAB1129071.1, 506 aa), R50_2531 (CAB1130023.1, 486 aa)
  2-succinylbenzoate + ATP + CoA = 2-succinylbenzoyl-CoA + AMP + diphosphate
- MenB, 1,4-dihydroxy-2-naphthoyl-CoA synthase (COG0447; EC 4.1.3.36): R50_0749 (CAB1128255.1, 271 aa)
  2-succinylbenzoyl-CoA + H(+) = 1,4-dihydroxy-2-naphthoyl-CoA + H2O
- FadM, 1,4-dihydroxy-2-naphthoyl-CoA hydrolase (COG0824; EC 3.1.2.28): R50_2609 (CAB1130101.1, 164 aa)
  1,4-dihydroxy-2-naphthoyl-CoA + H2O = 1,4-dihydroxy-2-naphthoate + CoA + H(+)
- MenA, 1,4-dihydroxy-2-naphthoate polyprenyltransferase (COG1575; EC 2.5.1.74): R50_0751 (CAB1128257.1, 291 aa)
  an all-trans-polyprenyl diphosphate + 1,4-dihydroxy-2-naphthoate + H(+) = a 2-demethylmenaquinol + CO2 + diphosphate
Not found in this genome: MenC (COG1441), MqnA (COG1427), Add (COG1816), MtnN (COG0775), MqnD (COG2107)
